Urea cycle in Lysinibacillus composti

Class: Nitrogen metabolism. Proteins placed by automatic annotation (unreviewed entries).

Sub-pathway: L-ornithine and urea from L-arginine
Step 1 of 1: arginase (EC 3.5.3.1). Genes: rocF (EBB45_12855, A0A3N9UD72)
  L-arginine + H2O = urea + L-ornithine [RHEA:20569]
